Organism: Brachypodium distachyon

Inferred computationally, by protein orthology, from the curated rice pathway; names of forms and residue numbers follow that pathway's proteins.

Steps, following the curated links (steps without a link are placed after those that make their inputs):

1. OsBSU is phosphorylated
Equation: OsBSU -> Phosphorylated OsBSU
Takes place in: cytosol
Enzyme or catalyst: phosphorylated OsBSK [plasma membrane], protein serine/threonine kinase activity (EC 2.7.11.-)
Where:
  OsBSU = any of LOC100833690, LOC100827818
  Phosphorylated OsBSU = any of phospho-BRADI_4g01410v3 (LOC100827818), phospho-BRADI_2g36370v3 (LOC100833690)
  phospho-BRADI_4g01410v3 (LOC100827818): with O-phospho-L-serine
  phospho-BRADI_2g36370v3 (LOC100833690): with O-phospho-L-serine
  phosphorylated OsBSK = any of phospho-BRADI_3g33950v3 (LOC100832569), phospho-BRADI_1g76227v3 (LOC100824432), phospho-BRADI_3g32330v3 (LOC100828308)
  phospho-BRADI_3g33950v3 (LOC100832569): with O-phospho-L-serine
  phospho-BRADI_1g76227v3 (LOC100824432): with O-phospho-L-serine
  phospho-BRADI_3g32330v3 (LOC100828308): with O-phospho-L-serine

2. phosphorylated BSU transported to nucleus
Equation: Phosphorylated OsBSU [cytosol] -> Phosphorylated OsBSU [nucleoplasm]

3. Phospho GSK is dephosphorylated
Equation: phosphorylated LOC100841209 -> LOC100841209
Takes place in: nucleoplasm
Enzyme or catalyst: Phosphorylated OsBSU, phosphatase activity (EC 3.1.3)

4. Phospho BZR/BES is dephosphorylated
Equation: phosphoprylated BZR/BES -> BZR/BES
Takes place in: nucleoplasm
Enzyme or catalyst: PP2A, phosphoprotein phosphatase activity (EC 3.1.3.55)
Where:
  phosphoprylated BZR/BES = any of phospho-BRADI_1g23550v3 (LOC100842420), phospho-BRADI_2g06400v3 (LOC100825899), phospho-BRADI_3g08967v3 (LOC100828296)
  phospho-BRADI_1g23550v3 (LOC100842420): with O-phospho-L-serine
  phospho-BRADI_2g06400v3 (LOC100825899): with O-phospho-L-serine
  phospho-BRADI_3g08967v3 (LOC100828296): with O-phospho-L-serine
  BZR/BES = any of LOC100842420, LOC100825899, LOC100828296
  PP2A = any of LOC100829134, LOC100823467, LOC100835234, LOC100834746, LOC100830667, LOC100839320, LOC100830600, LOC100827255
Next: step 5

5. Transcription of LIC
Outputs: LOC100824474
Takes place in: nucleoplasm

6. 14-3-3 retains Phospho BZR/BES in cytosol
Equation: 14-3-3 + phosphoprylated BZR/BES -> 14-3-3/Phosphorylated BZR complex
Takes place in: cytosol
Negative regulators: 14-3-3/Phospho BKI1 complex
Where:
  14-3-3 = any of LOC100839161, LOC100840843, LOC100824144, GF14b, LOC100821125, LOC100846146
  14-3-3/Phosphorylated BZR complex = complex of 14-3-3, phosphoprylated BZR/BES
  14-3-3/Phospho BKI1 complex = complex of 14-3-3, Ghost homologue of Phospho BKI1

7. Transcription of BZR
Outputs: BZR/BES
Takes place in: nucleoplasm

8. BZR/BES is phosphorylated
Equation: BZR/BES -> phosphoprylated BZR/BES
Takes place in: nucleoplasm
Enzyme or catalyst: LOC100841209, protein serine/threonine kinase activity (EC 2.7.11.-)
Activated by: 14-3-3/Phosphorylated BZR complex [cytosol]

9. Phosphorylated BZR/BES transportd to the cytosol
Equation: phosphoprylated BZR/BES [nucleoplasm] -> phosphoprylated BZR/BES [cytosol]

10. transcription of ILI1
Outputs: LOC100822500
Takes place in: nucleoplasm
Activated by: BZR/BES
Negative regulators: LOC100824474

11. transcription of IBH1
Outputs: LOC100845954
Takes place in: nucleoplasm
Activated by: LOC100824474
Negative regulators: BZR/BES | LOC100822500

12. BZR recruits TPR
Equation: BZR/BES + TPL/TPR -> BZR/TPR
Takes place in: nucleoplasm
Where:
  TPL/TPR = any of LOC100834097, LOC100832352, LOC100832687
  BZR/TPR = complex of BZR/BES, TPL/TPR

13. BZR interacts with PIF4
Equation: BZR/BES + PIF4 like -> BZR/PIF4
Takes place in: nucleoplasm
Where:
  PIF4 like = any of LOC100831206, LOC100831583
  BZR/PIF4 = complex of BZR/BES, PIF4 like

14. BIM1 like interacts with BZR
Equation: BIM1 like + BZR/BES -> BZR/BIM1
Takes place in: nucleoplasm
Where:
  BIM1 like = any of BRADI_4g32967v3, LOC100832564
  BZR/BIM1 = complex of BIM1 like, BZR/BES

15. Transcription of DLT
Outputs: LOC100822666
Takes place in: nucleoplasm

16. Transcription of WRKY
Outputs: LOC100825711
Takes place in: nucleoplasm

Genes (35): BRADI_4g32967v3, GF14b, LOC100821125, LOC100822500, LOC100822666, LOC100823467, LOC100824144, LOC100824432, LOC100824474, LOC100825711, LOC100825899, LOC100827255, LOC100827818, LOC100828296, LOC100828308, LOC100829134, LOC100830600, LOC100830667, LOC100831206, LOC100831583, LOC100832352, LOC100832564, LOC100832569, LOC100832687, LOC100833690, LOC100834097, LOC100834746, LOC100835234, LOC100839161, LOC100839320, LOC100840843, LOC100841209, LOC100842420, LOC100845954, LOC100846146

Name of the pathway: Brassinosteroid signaling
Plant Reactome R-BDI-5632095; GO: brassinosteroid mediated signaling pathway (GO:0009742)

Parent pathway: Hormone signaling, transport, and metabolism; Regulation of seed size